Styrene degradation - Acinetobacter dispersus
KEGG pathway ads00643
Organism: Acinetobacter dispersus (Prokaryotes > Bacteria > other Gammaproteobacteria > Acinetobacter)
Derived from the reference map by orthology, which does not show that the pathway is active here.
Only part of this genome's gene assignments is listed here.
Class: Metabolism > Xenobiotics biodegradation and metabolism

## Reactions
  4-Maleylacetoacetate <=> 4-Fumarylacetoacetate (R03181, EC 5.2.1.2). Catalysed by maleylacetoacetate isomerase: maiA (FPL17_06440).
  4-Fumarylacetoacetate => Fumarate + Acetoacetate. Acetoacetate + Fumarate <=> 4-Fumarylacetoacetate + H2O (R01364, EC 3.7.1.2). Catalysed by fumarylacetoacetase: fahA (FPL17_06435).
  Acrylamide => Acrylic acid. Acrylic acid + Ammonia <=> Acrylamide + H2O (R05551, EC 3.5.1.4). Catalysed by amidase: FPL17_06420, FPL17_09155.
  Phenylacetaldehyde => Phenylacetic acid. Phenylacetaldehyde + NAD+ + H2O <=> Phenylacetic acid + NADH + H+ (R02536, EC 1.2.1.39). Catalysed by phenylacetaldehyde dehydrogenase: FPL17_09095.
  2-Phenylacetamide => Phenylacetic acid. 2-Phenylacetamide + H2O <=> Phenylacetic acid + Ammonia (R02540, EC 3.5.1.4). Catalysed by amidase: FPL17_06420, FPL17_09155.
